Siroheme biosynthesis in Paraplanobispora siamensis

Class: Porphyrin-containing compound metabolism. Proteins placed by automatic annotation (unreviewed entries).

Sub-pathway: sirohydrochlorin from precorrin-2
Step 1 of 1: precorrin-2 dehydrogenase (EC 1.3.1.76). Genes: Psi01_47100 (A0A8J3SJ98)
  precorrin-2 + NAD(+) = sirohydrochlorin + NADH + 2 H(+) [RHEA:15613]
